One subsystem of KBase model GCF_000993805.1, a genome-scale metabolic model of Infirmifilum uzonense: 33 reactions and 15 genes.
The model file names no subsystems; reactions are grouped by the subsystem or pathway that their identifiers have in BiGG, VMH, KEGG or MetaCyc, so a group may be only a fragment of its pathway.

1. inosine:phosphate alpha-D-ribosyltransferase, EC 2.4.2.1, 2.4.2.15
   Phosphate + Inosine <=> HYXN + Ribose 1-phosphate  (cytosol)
   Genes: MA03_RS00845 and MA03_RS01175 and MA03_RS01165

2. Inosine ribohydrolase, EC 3.2.2.1, 3.2.2.2, 3.2.2.8
   H2O + Inosine <=> D-Ribose + HYXN  (cytosol)
   Genes: MA03_RS02085

3. Adenosine ribohydrolase, EC 3.2.2.1, 3.2.2.7, 3.2.2.8
   H2O + Adenosine <=> D-Ribose + Adenine  (cytosol)
   Genes: MA03_RS02085

4. Xanthosine ribohydrolase, EC 3.2.2.1, 3.2.2.8
   H2O + Xanthosine <=> D-Ribose + XAN  (cytosol)
   Genes: MA03_RS02085

5. Guanosine ribohydrolase, EC 3.2.2.1, 3.2.2.8
   H2O + Guanosine <=> D-Ribose + Guanine  (cytosol)
   Genes: MA03_RS02085

6. guanosine:phosphate alpha-D-ribosyltransferase, EC 2.4.2.1, 2.4.2.15
   Phosphate + Guanosine <=> Guanine + Ribose 1-phosphate  (cytosol)
   Genes: MA03_RS00845 and MA03_RS01175 and MA03_RS01165

7. GMP:diphosphate 5-phospho-alpha-D-ribosyltransferase, EC 2.4.2.22, 2.4.2.7, 2.4.2.8
   PRPP + Guanine => PPi + H+ + GMP  (cytosol)
   Genes: MA03_RS08055 and MA03_RS06505

8. ATP:guanosine 5'-phosphotransferase, EC 2.7.1.73
   ATP + Guanosine <=> ADP + H+ + GMP  (cytosol)
   Genes: MA03_RS02065

9. Deoxyguanosine:orthophosphate ribosyltransferase, EC 2.4.2.1, 2.4.2.4
   Phosphate + Deoxyguanosine <=> Guanine + deoxyribose-1-phosphate  (cytosol)
   Genes: MA03_RS00845 and MA03_RS01175 and MA03_RS01165

10. Guanine aminohydrolase, EC 3.5.4.3
   H2O + H+ + Guanine <=> NH3 + XAN  (cytosol)
   Genes: MA03_RS04420

11. XMP:pyrophosphate phosphoribosyltransferase, EC 2.4.2.22, 2.4.2.8
   PRPP + XAN => PPi + H+ + XMP  (cytosol)
   Genes: MA03_RS06505 and MA03_RS08055

12. IMP:NAD+ oxidoreductase, EC 1.1.1.205
   H2O + NAD + IMP <=> NADH + H+ + XMP  (cytosol)
   Genes: MA03_RS04415

13. Xanthosine:orthophosphate ribosyltransferase, EC 2.4.2.-, 2.4.2.1
   Phosphate + Xanthosine <=> XAN + Ribose 1-phosphate  (cytosol)
   Genes: MA03_RS00845 and MA03_RS01175 and MA03_RS01165

14. Adenosine:phosphate alpha-D-ribosyltransferase, EC 2.4.2.1
   Phosphate + Adenosine <=> Adenine + Ribose 1-phosphate  (cytosol)
   Genes: MA03_RS00845 and MA03_RS01175 and MA03_RS01165

15. Deoxyadenosine:orthophosphate ribosyltransferase, EC 2.4.2.1
   Phosphate + Deoxyadenosine <=> Adenine + deoxyribose-1-phosphate  (cytosol)
   Genes: MA03_RS00845 and MA03_RS01175 and MA03_RS01165

16. Deoxyinosine:orthophosphate ribosyltransferase, EC 2.4.2.1, 2.4.2.4
   Phosphate + Deoxyinosine <=> HYXN + deoxyribose-1-phosphate  (cytosol)
   Genes: MA03_RS00845 and MA03_RS01175 and MA03_RS01165

17. ATP:AMP phosphotransferase, EC 2.7.4.3
   ATP + AMP + H+ <=> 2 ADP  (cytosol)
   Genes: MA03_RS00550 and MA03_RS01400

18. 2'-Deoxyguanosine 5'-triphosphate:oxydized-thioredoxin 2'-oxidoreductase, EC 1.17.4.2
   GTP + trdrd => H2O + dGTP + trdox  (cytosol)
   Genes: MA03_RS08290

19. rxn04457
   5-Hydroxy-2-oxo-4-ureido-2,5-dihydro-1H-imidazole-5-carboxylate => CO2 + (R)-Allantoin  (cytosol)

20. ADPribose ribophosphohydrolase, EC 3.6.1.-, 3.6.1.13, 3.6.1.21
   H2O + ADPribose => AMP + 2 H+ + ribose-5-phosphate  (cytosol)
   Genes: MA03_RS03505

21. Ribose-5-phosphate:ammonia ligase (ADP-forming), EC 6.3.4.7
   ATP + NH3 + ribose-5-phosphate => ADP + Phosphate + H+ + 5-Phosphoribosylamine  (cytosol)

22. 5-Phospho-D-ribosylamine:glycine ligase (ADP-forming), EC 6.3.4.13
   ATP + Glycine + 5-Phosphoribosylamine => ADP + Phosphate + H+ + GAR  (cytosol)

23. ATP diphosphate-lyase (cyclizing; 3',5'-cyclic-AMP-forming), EC 4.6.1.1
   ATP => PPi + H+ + cAMP  (cytosol)
   Genes: cyaB [MA03_RS01285] or cyaB [MA03_RS01285]

24. ATP:dAMP phosphotransferase, EC 2.7.4.11, 2.7.4.3
   ATP + H+ + dAMP <=> ADP + dADP  (cytosol)
   Genes: MA03_RS00550 and MA03_RS01400

25. ATP:adenosine 5'-phosphotransferase, EC 2.7.1.20, 2.7.1.74
   ATP + Adenosine <=> ADP + AMP + H+  (cytosol)
   Genes: MA03_RS02065

26. ATP:carbamate phosphotransferase, EC 2.7.2.2
   ATP + CO2 + NH3 <=> ADP + 2 H+ + Carbamoylphosphate  (cytosol)
   Genes: arcC [MA03_RS00575]

27. ATP:inosine 5'-phosphotransferase, EC 2.7.1.73
   ATP + Inosine <=> ADP + H+ + IMP  (cytosol)
   Genes: MA03_RS02065

28. AMP aminohydrolase, EC 3.5.4.17, 3.5.4.6
   NH3 + IMP => H2O + AMP + H+  (cytosol)

29. 2'-Deoxyadenosine 5'-triphosphate:oxydized-thioredoxin 2'-oxidoreductase, EC 1.17.4.2
   ATP + trdrd => H2O + dATP + trdox  (cytosol)
   Genes: MA03_RS08290

30. (S)-ureidoglycolate amidohydrolase (decarboxylating), EC 3.5.1.116, 3.5.3.19
   CO2 + 2 NH3 + Glyoxalate => H2O + 2 H+ + Ureidoglycolate  (cytosol)

31. 5'-Phosphoribosylformylglycinamide:L-glutamine amido-ligase (ADP-forming), EC 6.3.5.3
   H2O + ATP + L-Glutamine + N-Formyl-GAR => ADP + Phosphate + L-Glutamate + H+ + 5'-Phosphoribosylformylglycinamidine  (cytosol)

32. 2-(Formamido)-N1-(5-phosphoribosyl)acetamidine cyclo-ligase (ADP-forming), EC 6.3.3.1
   ATP + 5'-Phosphoribosylformylglycinamidine => ADP + Phosphate + H+ + AIR  (cytosol)

33. xanthine:NAD+ oxidoreductase, EC 1.1.1.204, 1.17.1.4
   NADH + H+ + Urate => H2O + NAD + XAN  (cytosol)

Genes: MA03_RS00845, MA03_RS01175, MA03_RS01165, MA03_RS00550, MA03_RS01400, MA03_RS08290, MA03_RS02085, MA03_RS08055, MA03_RS06505, MA03_RS03505, MA03_RS02065, cyaB, MA03_RS04415, arcC, MA03_RS04420

Subsystem: Purine metabolism